Organism: Ananas comosus
Source: PineappleCyc enzyme list, placed on PMN pathways by enzyme name (computationally predicted pathway/genome database)

Reaction steps:
1. H+ + L-serine => ethanolamine + CO2 (EC 4.1.1)
   no enzyme is linked to this step in the database
2. ethanolamine + ATP => H+ + O-phosphoethanolamine + ADP (EC 2.7.1.82)
   enzyme: ethanolamine kinase, encoded by Aco030746, Aco006842, Aco028135, Aco000770, Aco020925, Aco001171, Aco020361, Aco006277, Aco019901, Aco020894
3. S-adenosyl-L-methionine + O-phosphoethanolamine => H+ + S-adenosyl-L-homocysteine + N-methylethanolamine phosphate (EC 2.1.1.103)
   enzyme: phosphoethanolamine N-methyltransferase, encoded by Aco010128, Aco002360, Aco018336, Aco007743, Aco027042, Aco015431
4. S-adenosyl-L-methionine + N-methylethanolamine phosphate => H+ + N-dimethylethanolamine phosphate + S-adenosyl-L-homocysteine (EC 2.1.1.103)
   no enzyme is linked to this step in the database
5. S-adenosyl-L-methionine + N-dimethylethanolamine phosphate => H+ + phosphocholine + S-adenosyl-L-homocysteine (EC 2.1.1.103)
   no enzyme is linked to this step in the database
6. phosphocholine + H2O => choline + phosphate (EC 3.1.3.75; location: periplasm (sensu Gram-negative Bacteria))
   enzyme: phosphocholine phosphatase, encoded by Aco005661, Aco015197, Aco009941

Genes (19): Aco030746, Aco006842, Aco028135, Aco000770, Aco020925, Aco001171, Aco020361, Aco006277, Aco019901, Aco020894, Aco010128, Aco002360, Aco018336, Aco007743, Aco027042, Aco015431, Aco005661, Aco015197, Aco009941

Pathway name: choline biosynthesis I

Identifier: PWY-3385
Pathway class: Choline Biosynthesis
Part of: superpathway of choline biosynthesis
Linked pathways: phosphocholine -> choline biosynthesis III; choline -> glycine betaine biosynthesis III (plants)
Evidence in the reference record: computational
References: PMID 7748903

Summary (from the reference record of this pathway):
General information: Choline is a fundamental metabolite in plants because of its contribution to the synthesis of the membrane phospholipid phosphatidylcholine, which accounts for 40 to 60% of lipids in non-plastid plant membranes [PMID 12215503]. Choline is also a precursor for the formation of glycine betaine (glycine betaine biosynthesis III (plants)) in certain plants such as spinach, where this osmoprotectant is accumulated and confers also tolerance to salinity, drought, and other environmental stresses. In addition choline has been recognized as an essential nutrient for humans [PMID 11481443]. The choline biosynthetic pathway enables plants to decouple choline synthesis from lipid metabolism (Kennedy pathway - diacylglycerol and triacylglycerol biosynthesis) and provides them with the metabolic flexibility to adapt to environmental conditions where large and variable amounts of choline are beneficial for survival [PMID 11461929]. Pathway information: The first step in choline biosynthesis is the direct decarboxylation of serine to ethanolamine [PMID 11461929], which is catalyzed by a serine decarboxylase unique to plants [PMID 14634155]. Ethanolamine is widely recognized as the entrance compound to choline biosynthesis. The synthesis of choline from ethanolamine may take place at three parallel pathways, where three consecutive N-methylation steps are carried out either on free bases, phospho-bases, or phosphatidyl-bases [PMID 11481443]. Although choline biosynthesis accommodates different pathways in plants, most of them share the enzymatic step forming phosphoethanolamine. The N-methylation, catalyzed by the phosphoethanolamine N-methyltransferase (PEAMT), is considered to be the committing step exerting a major control over flux throughout the pathway. It has been demonstrated that the PEAMT of spinach catalyzes all three N-methylations necessary to yield phosphocholine. The confirmed intermediates of this pathway have been determined as monomethyl- and dimethylphosphoethanolamine [PMID 10799484]. However, Weretilnyk and coworkers [PMID 12228655] argued that the N-methylation of those three steps may be exercised by two different enzymes as they found a different behavior of the enzyme(s) in response to different light settings. The pathway displayed (methylation pathway) represents the main biosynthetic route as found in the chenopods family. The N-methylation may also occur species-specific on the free-base level or the phosphatidyl-base level as shown for soybean, castor bean and barley. Consequently, it has been assumed that the reactions embedded in the nucleotide and methylation pathways may be two characteristics of one overall phosphoaminoalcohol pathway for the formation of phosphatidylcholine in plants. The further metabolic fate of phosphocholine is also species-specific. Phosphocholine can either be directly dephosphorylated to release choline as observed in spinach [PMID 12232019] or incorporated into phosphatidylcholine with the subsequent release of choline, as in tobacco [PMID 10806254]. It has also been suggested that the hydrolization of sinapine yielding sinapic acid and cholin (sinapate ester biosynthesis) may contribute to the content of free choline in plants. The biosynthesis of choline appears to be regulated by a feedback response of phosphocholine inhibiting its own synthesis by decreasing N-methyltransferase (PEAMT) activities involved in the pathway [PMID 10799484]. Pre-growth of carrot and soybean suspension cells as well as Lemna paucicostata in choline enriched culture medium caused a significant decrease of methylated derivatives of phosphoethanolamine. In contrast, the activity of PEAMT was considerably increased when plants were exposed to salt stress [PMID 10799484] [PMID 12232019], which is consistent with the high demand for choline as osmoprotectant precursor in such plants.
